UDP-N-acetylgalactosamine biosynthesis

Organism: Fraxinus excelsior (European ash)
Source: Plant Reactome R-FEX-1119386; GO: UDP-N-acetylgalactosamine biosynthetic process (GO:0019277)

Inferred computationally, by protein orthology, from the curated rice pathway; names of forms and residue numbers follow that pathway's proteins.

Parent pathway: Secondary metabolism

Steps in order:

Reaction 1: Glucosamine-phosphate N-acetyltransferase
Inputs: Ac-CoA + GlcN6P
Outputs: CoA-SH + AcGlcN6P
Compartment: cytosol
Catalyst: Homologues of glucosamine 6-phosphate N-acetyltransferase (LOC_Os09g31310.1), glucosamine 6-phosphate N-acetyltransferase activity (EC 2.3.1.4)
Where:
  Ac-CoA = acetyl-CoA(4-)
  GlcN6P = alpha-D-glucosamine 6-phosphate(1-)
  CoA-SH = coenzyme A(4-)
  AcGlcN6P = N-acetyl-D-glucosamine 6-phosphate(2-)
  Homologues of glucosamine 6-phosphate N-acetyltransferase (LOC_Os09g31310.1) = any of FRAEX38873_v2_000006690, FRAEX38873_v2_000069910
Followed by: step 2

Reaction 2: Phosphoacetylglucosamine mutase
Inputs: AcGlcN6P
Outputs: AcGlcN1P
Compartment: cytosol
Catalyst: FRAEX38873_v2_000358110, phosphoacetylglucosamine mutase activity (EC 5.4.2.3)
Where:
  AcGlcN1P = N-acetyl-alpha-D-glucosamine 1-phosphate(2-)

Genes (3): FRAEX38873_v2_000006690, FRAEX38873_v2_000069910, FRAEX38873_v2_000358110